Pathway: beta-Lactam resistance - Comamonas resistens
KEGG pathway crj01501
Organism: Comamonas resistens (Prokaryotes > Bacteria > Betaproteobacteria > Comamonas)
Projected from a reference pathway through KEGG orthologs, so not all of it need apply to this organism.
Class: Human Diseases > Drug resistance: antimicrobial

## Interactions and regulation (reference wiring, genes placed by orthology)
* UDPMurNAc(oyl-L-Ala-D-gamma-Glu-L-Lys-D-Ala-D-Ala) inhibits QMY55_10495 [ampR].
* blaOXA/QMY55_12290 [blaOXA-10] inhibits beta-Lactam antibiotics.
* beta-Lactam antibiotics inhibits QMY55_03560 [mrcA]/QMY55_23920 [mrcA], mrdA, QMY55_20320 [ftsI] and the complex of QMY55_01630 [acrB]/QMY55_04410 [mexY] + QMY55_01635 [acrA] group (QMY55_01635 [acrA], QMY55_11775 [acrA], QMY55_14150 [acrA], QMY55_04415 [mexX]) + oprZ group (oprZ, QMY55_11755 [tolC], QMY55_20720 [tolC], QMY55_01625 [oprM], QMY55_11315 [oprM], QMY55_14140 [oprM]).
* beta-Lactam antibiotics indirectly activates QMY55_00485 [ampG].
* QMY55_00485 [ampG] indirectly activates nagZ.
* nagZ indirectly inhibits QMY55_10495 [ampR].
* bla inhibits beta-Lactam antibiotics.

## Genes
* QMY55_00485: AmpG family muropeptide MFS transporter [K08218]
* nagZ (QMY55_05420): beta-N-acetylhexosaminidase [K01207; EC 3.2.1.52]
* QMY55_10495: LysR family transcriptional regulator [K17850]
* bla (QMY55_10500): class A beta-lactamase [K17836; EC 3.5.2.6]
* QMY55_12870: RNA ligase RtcB family protein [K18148]
* QMY55_04415: MexX/AxyX family multidrug efflux RND transporter periplasmic adaptor subunit [K18094]
* QMY55_04410: multidrug efflux RND transporter permease subunit [K18095]
* QMY55_01635: efflux RND transporter periplasmic adaptor subunit [K03585]
* QMY55_11775: efflux RND transporter periplasmic adaptor subunit [K03585]
* QMY55_14150: efflux RND transporter periplasmic adaptor subunit [K03585]
* QMY55_01630: efflux RND transporter permease subunit [K18138]
* QMY55_01625: efflux transporter outer membrane subunit [K18139]
* oprZ (QMY55_04405): multidrug efflux RND transporter outer membrane subunit OprZ [K18139]
* QMY55_11315: efflux transporter outer membrane subunit [K18139]
* QMY55_14140: efflux transporter outer membrane subunit [K18139]
* QMY55_11755: TolC family outer membrane protein [K12340]
* QMY55_20720: TolC family outer membrane protein [K12340]
* QMY55_03560: penicillin-binding protein 1A [K05366; EC 2.4.99.28, 3.4.16.4]
* QMY55_23920: transglycosylase domain-containing protein [K05366; EC 2.4.99.28, 3.4.16.4]
* mrdA (QMY55_01305): penicillin-binding protein 2 [K05515; EC 3.4.16.4]
* QMY55_20320: penicillin-binding protein 2 [K03587; EC 3.4.16.4]
* blaOXA (QMY55_09085): class D beta-lactamase [K17838; EC 3.5.2.6]
* QMY55_12290: OXA-5 family class D beta-lactamase OXA-129 [K18792; EC 3.5.2.6]
